Regulon: Carubv10023580m.g targets (part 3 of 4)
Species: Capsella rubella
Database: PlantRegMap
Method: promoter scan with the factor's binding motif, no further support

Genes with the motif in their promoter, continued:
Carubv10014348m.g, Carubv10014376m.g, Carubv10014379m.g, Carubv10014387m.g, Carubv10014388m.g, Carubv10014393m.g, Carubv10014394m.g, Carubv10014398m.g, Carubv10014400m.g, Carubv10014402m.g, Carubv10014411m.g, Carubv10014415m.g, Carubv10014420m.g, Carubv10014421m.g, Carubv10014435m.g, Carubv10014442m.g, Carubv10014444m.g, Carubv10014446m.g, Carubv10014451m.g, Carubv10014465m.g, Carubv10014471m.g, Carubv10014477m.g, Carubv10014495m.g, Carubv10014504m.g, Carubv10014506m.g,
Carubv10014517m.g, Carubv10014522m.g, Carubv10014524m.g, Carubv10014539m.g, Carubv10014542m.g, Carubv10014545m.g, Carubv10014552m.g, Carubv10014555m.g, Carubv10014560m.g, Carubv10014563m.g, Carubv10014570m.g, Carubv10014574m.g, Carubv10014576m.g, Carubv10014584m.g, Carubv10014586m.g, Carubv10014587m.g, Carubv10014598m.g, Carubv10014607m.g, Carubv10014616m.g, Carubv10014620m.g, Carubv10014622m.g, Carubv10014627m.g, Carubv10014630m.g, Carubv10014636m.g, Carubv10014637m.g,
Carubv10014638m.g, Carubv10014643m.g, Carubv10014644m.g, Carubv10014647m.g, Carubv10014658m.g, Carubv10014659m.g, Carubv10014660m.g, Carubv10014663m.g, Carubv10014664m.g, Carubv10014677m.g, Carubv10014684m.g, Carubv10014688m.g, Carubv10014691m.g, Carubv10014698m.g, Carubv10014699m.g, Carubv10014710m.g, Carubv10014723m.g, Carubv10014725m.g, Carubv10014734m.g, Carubv10014737m.g, Carubv10014742m.g, Carubv10014743m.g, Carubv10014746m.g, Carubv10014752m.g, Carubv10014761m.g,
Carubv10014763m.g, Carubv10014769m.g, Carubv10014771m.g, Carubv10014772m.g, Carubv10014774m.g, Carubv10014775m.g, Carubv10014779m.g, Carubv10014788m.g, Carubv10014793m.g, Carubv10014801m.g, Carubv10014805m.g, Carubv10014811m.g, Carubv10014828m.g, Carubv10014840m.g, Carubv10014846m.g, Carubv10014851m.g, Carubv10014867m.g, Carubv10014869m.g, Carubv10014872m.g, Carubv10014879m.g, Carubv10014883m.g, Carubv10014884m.g, Carubv10014906m.g, Carubv10014912m.g, Carubv10014913m.g,
Carubv10014923m.g, Carubv10014927m.g, Carubv10014938m.g, Carubv10014949m.g, Carubv10014952m.g, Carubv10014956m.g, Carubv10014959m.g, Carubv10014966m.g, Carubv10014976m.g, Carubv10014977m.g, Carubv10014978m.g, Carubv10014984m.g, Carubv10014988m.g, Carubv10014998m.g, Carubv10015012m.g, Carubv10015037m.g, Carubv10015044m.g, Carubv10015063m.g, Carubv10015066m.g, Carubv10015090m.g, Carubv10015091m.g, Carubv10015098m.g, Carubv10015102m.g, Carubv10015122m.g, Carubv10015138m.g,
Carubv10015141m.g, Carubv10015143m.g, Carubv10015151m.g, Carubv10015182m.g, Carubv10015190m.g, Carubv10015193m.g, Carubv10015204m.g, Carubv10015212m.g, Carubv10015213m.g, Carubv10015215m.g, Carubv10015220m.g, Carubv10015236m.g, Carubv10015241m.g, Carubv10015247m.g, Carubv10015255m.g, Carubv10015257m.g, Carubv10015261m.g, Carubv10015270m.g, Carubv10015275m.g, Carubv10015278m.g, Carubv10015290m.g, Carubv10015295m.g, Carubv10015296m.g, Carubv10015300m.g, Carubv10015309m.g,
Carubv10015312m.g, Carubv10015327m.g, Carubv10015334m.g, Carubv10015336m.g, Carubv10015346m.g, Carubv10015348m.g, Carubv10015350m.g, Carubv10015355m.g, Carubv10015356m.g, Carubv10015358m.g, Carubv10015361m.g, Carubv10015368m.g, Carubv10015369m.g, Carubv10015376m.g, Carubv10015381m.g, Carubv10015387m.g, Carubv10015389m.g, Carubv10015393m.g, Carubv10015396m.g, Carubv10015397m.g, Carubv10015405m.g, Carubv10015411m.g, Carubv10015415m.g, Carubv10015423m.g, Carubv10015431m.g,
Carubv10015434m.g, Carubv10015439m.g, Carubv10015440m.g, Carubv10015442m.g, Carubv10015458m.g, Carubv10015469m.g, Carubv10015470m.g, Carubv10015490m.g, Carubv10015492m.g, Carubv10015501m.g, Carubv10015502m.g, Carubv10015510m.g, Carubv10015512m.g, Carubv10015513m.g, Carubv10015515m.g, Carubv10015528m.g, Carubv10015558m.g, Carubv10015581m.g, Carubv10015583m.g, Carubv10015584m.g, Carubv10015595m.g, Carubv10015600m.g, Carubv10015602m.g, Carubv10015609m.g, Carubv10015612m.g,
Carubv10015614m.g, Carubv10015620m.g, Carubv10015623m.g, Carubv10015629m.g, Carubv10015637m.g, Carubv10015638m.g, Carubv10015653m.g, Carubv10015654m.g, Carubv10015655m.g, Carubv10015659m.g, Carubv10015675m.g, Carubv10015678m.g, Carubv10015683m.g, Carubv10015686m.g, Carubv10015688m.g, Carubv10015690m.g, Carubv10015693m.g, Carubv10015699m.g, Carubv10015700m.g, Carubv10015701m.g, Carubv10015710m.g, Carubv10015720m.g, Carubv10015738m.g, Carubv10015742m.g, Carubv10015745m.g,
Carubv10015752m.g, Carubv10015763m.g, Carubv10015774m.g, Carubv10015776m.g, Carubv10015781m.g, Carubv10015782m.g, Carubv10015783m.g, Carubv10015785m.g, Carubv10015788m.g, Carubv10015792m.g, Carubv10015799m.g, Carubv10015811m.g, Carubv10015821m.g, Carubv10015829m.g, Carubv10015830m.g, Carubv10015831m.g, Carubv10015835m.g, Carubv10015837m.g, Carubv10015867m.g, Carubv10015873m.g, Carubv10015880m.g, Carubv10015881m.g, Carubv10015883m.g, Carubv10015903m.g, Carubv10015905m.g,
Carubv10015906m.g, Carubv10015907m.g, Carubv10015909m.g, Carubv10015914m.g, Carubv10015930m.g, Carubv10015935m.g, Carubv10015940m.g, Carubv10015946m.g, Carubv10015947m.g, Carubv10015950m.g, Carubv10015954m.g, Carubv10015959m.g, Carubv10015965m.g, Carubv10015974m.g, Carubv10015978m.g, Carubv10015982m.g, Carubv10015985m.g, Carubv10015991m.g, Carubv10015993m.g, Carubv10015995m.g, Carubv10016015m.g, Carubv10016018m.g, Carubv10016022m.g, Carubv10016026m.g, Carubv10016029m.g,
Carubv10016047m.g, Carubv10016049m.g, Carubv10016051m.g, Carubv10016056m.g, Carubv10016058m.g, Carubv10016060m.g, Carubv10016062m.g, Carubv10016063m.g, Carubv10016069m.g, Carubv10016071m.g, Carubv10016086m.g, Carubv10016101m.g, Carubv10016107m.g, Carubv10016109m.g, Carubv10016110m.g, Carubv10016112m.g, Carubv10016119m.g, Carubv10016126m.g, Carubv10016129m.g, Carubv10016137m.g, Carubv10016144m.g, Carubv10016160m.g, Carubv10016166m.g, Carubv10016171m.g, Carubv10016181m.g,
Carubv10016184m.g, Carubv10016188m.g, Carubv10016193m.g, Carubv10016198m.g, Carubv10016206m.g, Carubv10016209m.g, Carubv10016215m.g, Carubv10016217m.g, Carubv10016220m.g, Carubv10016222m.g, Carubv10016223m.g, Carubv10016225m.g, Carubv10016228m.g, Carubv10016236m.g, Carubv10016261m.g, Carubv10016270m.g, Carubv10016275m.g, Carubv10016280m.g, Carubv10016282m.g, Carubv10016289m.g, Carubv10016297m.g, Carubv10016304m.g, Carubv10016307m.g, Carubv10016308m.g, Carubv10016319m.g,
Carubv10016323m.g, Carubv10016325m.g, Carubv10016342m.g, Carubv10016343m.g, Carubv10016362m.g, Carubv10016363m.g, Carubv10016369m.g, Carubv10016373m.g, Carubv10016376m.g, Carubv10016382m.g, Carubv10016385m.g, Carubv10016388m.g, Carubv10016389m.g, Carubv10016392m.g, Carubv10016393m.g, Carubv10016396m.g, Carubv10016399m.g, Carubv10016405m.g, Carubv10016418m.g, Carubv10016425m.g, Carubv10016426m.g, Carubv10016429m.g, Carubv10016431m.g, Carubv10016447m.g, Carubv10016450m.g,
Carubv10016451m.g, Carubv10016455m.g, Carubv10016457m.g, Carubv10016461m.g, Carubv10016462m.g, Carubv10016464m.g, Carubv10016466m.g, Carubv10016468m.g, Carubv10016473m.g, Carubv10016480m.g, Carubv10016481m.g, Carubv10016485m.g, Carubv10016515m.g, Carubv10016519m.g, Carubv10016525m.g, Carubv10016532m.g, Carubv10016550m.g, Carubv10016552m.g, Carubv10016554m.g, Carubv10016556m.g, Carubv10016564m.g, Carubv10016570m.g, Carubv10016571m.g, Carubv10016574m.g, Carubv10016576m.g,
Carubv10016581m.g, Carubv10016582m.g, Carubv10016583m.g, Carubv10016584m.g, Carubv10016590m.g, Carubv10016591m.g, Carubv10016598m.g, Carubv10016601m.g, Carubv10016608m.g, Carubv10016612m.g, Carubv10016620m.g, Carubv10016630m.g, Carubv10016637m.g, Carubv10016642m.g, Carubv10016645m.g, Carubv10016648m.g, Carubv10016653m.g, Carubv10016656m.g, Carubv10016661m.g, Carubv10016665m.g, Carubv10016676m.g, Carubv10016688m.g, Carubv10016698m.g, Carubv10016707m.g, Carubv10016710m.g,
Carubv10016719m.g, Carubv10016720m.g, Carubv10016722m.g, Carubv10016737m.g, Carubv10016750m.g, Carubv10016764m.g, Carubv10016774m.g, Carubv10016787m.g, Carubv10016790m.g, Carubv10016791m.g, Carubv10016793m.g, Carubv10016796m.g, Carubv10016803m.g, Carubv10016826m.g, Carubv10016832m.g, Carubv10016838m.g, Carubv10016847m.g, Carubv10016852m.g, Carubv10016853m.g, Carubv10016854m.g, Carubv10016856m.g, Carubv10016865m.g, Carubv10016875m.g, Carubv10016877m.g, Carubv10016894m.g,
Carubv10016908m.g, Carubv10016918m.g, Carubv10016919m.g, Carubv10016920m.g, Carubv10016924m.g, Carubv10016929m.g, Carubv10016932m.g, Carubv10016933m.g, Carubv10016938m.g, Carubv10016942m.g, Carubv10016943m.g, Carubv10016947m.g, Carubv10016950m.g, Carubv10016961m.g, Carubv10016962m.g, Carubv10016964m.g, Carubv10016977m.g, Carubv10016990m.g, Carubv10016998m.g, Carubv10017006m.g, Carubv10017008m.g, Carubv10017011m.g, Carubv10017024m.g, Carubv10017027m.g, Carubv10017037m.g,
Carubv10017049m.g, Carubv10017050m.g, Carubv10017058m.g, Carubv10017064m.g, Carubv10017065m.g, Carubv10017084m.g, Carubv10017085m.g, Carubv10017094m.g, Carubv10017111m.g, Carubv10017113m.g, Carubv10017115m.g, Carubv10017121m.g, Carubv10017127m.g, Carubv10017142m.g, Carubv10017146m.g, Carubv10017149m.g, Carubv10017162m.g, Carubv10017166m.g, Carubv10017169m.g, Carubv10017177m.g, Carubv10017184m.g, Carubv10017185m.g, Carubv10017191m.g, Carubv10017197m.g, Carubv10017209m.g,
Carubv10017210m.g, Carubv10017217m.g, Carubv10017220m.g, Carubv10017227m.g, Carubv10017235m.g, Carubv10017238m.g, Carubv10017244m.g, Carubv10017245m.g, Carubv10017247m.g, Carubv10017248m.g, Carubv10017252m.g, Carubv10017267m.g, Carubv10017271m.g, Carubv10017275m.g, Carubv10017276m.g, Carubv10017289m.g, Carubv10017291m.g, Carubv10017295m.g, Carubv10017299m.g, Carubv10017309m.g, Carubv10017328m.g, Carubv10017331m.g, Carubv10017332m.g, Carubv10017337m.g, Carubv10017339m.g,
Carubv10017345m.g, Carubv10017347m.g, Carubv10017359m.g, Carubv10017361m.g, Carubv10017362m.g, Carubv10017366m.g, Carubv10017371m.g, Carubv10017372m.g, Carubv10017375m.g, Carubv10017378m.g, Carubv10017394m.g, Carubv10017397m.g, Carubv10017401m.g, Carubv10017406m.g, Carubv10017422m.g, Carubv10017426m.g, Carubv10017434m.g, Carubv10017436m.g, Carubv10017440m.g, Carubv10017442m.g, Carubv10017462m.g, Carubv10017475m.g, Carubv10017489m.g, Carubv10017491m.g, Carubv10017494m.g,
Carubv10017514m.g, Carubv10017535m.g, Carubv10017540m.g, Carubv10017541m.g, Carubv10017542m.g, Carubv10017546m.g, Carubv10017570m.g, Carubv10017598m.g, Carubv10017612m.g, Carubv10017620m.g, Carubv10017622m.g, Carubv10017630m.g, Carubv10017634m.g, Carubv10017638m.g, Carubv10017649m.g, Carubv10017656m.g, Carubv10017660m.g, Carubv10017661m.g, Carubv10017676m.g, Carubv10017682m.g, Carubv10017683m.g, Carubv10017685m.g, Carubv10017696m.g, Carubv10017697m.g, Carubv10017703m.g,
Carubv10017704m.g, Carubv10017708m.g, Carubv10017731m.g, Carubv10017740m.g, Carubv10017742m.g, Carubv10017744m.g, Carubv10017746m.g, Carubv10017747m.g, Carubv10017756m.g, Carubv10017759m.g, Carubv10017766m.g, Carubv10017767m.g, Carubv10017768m.g, Carubv10017774m.g, Carubv10017780m.g, Carubv10017781m.g, Carubv10017782m.g, Carubv10017784m.g, Carubv10017799m.g, Carubv10017800m.g, Carubv10017807m.g, Carubv10017808m.g, Carubv10017809m.g, Carubv10017813m.g, Carubv10017816m.g,
Carubv10017824m.g, Carubv10017828m.g, Carubv10017839m.g, Carubv10017843m.g, Carubv10017846m.g, Carubv10017850m.g, Carubv10017852m.g, Carubv10017867m.g, Carubv10017880m.g, Carubv10017886m.g, Carubv10017890m.g, Carubv10017903m.g, Carubv10017904m.g, Carubv10017922m.g, Carubv10017925m.g, Carubv10017931m.g, Carubv10017944m.g, Carubv10017951m.g, Carubv10017952m.g, Carubv10017953m.g, Carubv10017961m.g, Carubv10017962m.g, Carubv10017974m.g, Carubv10017979m.g, Carubv10017981m.g,
Carubv10017991m.g, Carubv10017999m.g, Carubv10018005m.g, Carubv10018014m.g, Carubv10018020m.g, Carubv10018028m.g, Carubv10018036m.g, Carubv10018037m.g, Carubv10018038m.g, Carubv10018040m.g, Carubv10018041m.g, Carubv10018046m.g, Carubv10018065m.g, Carubv10018071m.g, Carubv10018073m.g, Carubv10018075m.g, Carubv10018084m.g, Carubv10018091m.g, Carubv10018094m.g, Carubv10018100m.g, Carubv10018113m.g, Carubv10018118m.g, Carubv10018123m.g, Carubv10018124m.g, Carubv10018152m.g,
Carubv10018157m.g, Carubv10018159m.g, Carubv10018163m.g, Carubv10018166m.g, Carubv10018171m.g, Carubv10018172m.g, Carubv10018173m.g, Carubv10018177m.g, Carubv10018181m.g, Carubv10018198m.g, Carubv10018202m.g, Carubv10018205m.g, Carubv10018206m.g, Carubv10018207m.g, Carubv10018211m.g, Carubv10018218m.g, Carubv10018222m.g, Carubv10018226m.g, Carubv10018233m.g, Carubv10018246m.g, Carubv10018258m.g, Carubv10018259m.g, Carubv10018264m.g, Carubv10018266m.g, Carubv10018267m.g,
Carubv10018282m.g, Carubv10018287m.g, Carubv10018292m.g, Carubv10018296m.g, Carubv10018306m.g, Carubv10018311m.g, Carubv10018312m.g, Carubv10018322m.g, Carubv10018323m.g, Carubv10018333m.g, Carubv10018336m.g, Carubv10018339m.g, Carubv10018344m.g, Carubv10018345m.g, Carubv10018347m.g, Carubv10018356m.g, Carubv10018362m.g, Carubv10018364m.g, Carubv10018373m.g, Carubv10018374m.g, Carubv10018377m.g, Carubv10018380m.g, Carubv10018382m.g, Carubv10018392m.g, Carubv10018409m.g,
Carubv10018413m.g, Carubv10018414m.g, Carubv10018424m.g, Carubv10018427m.g, Carubv10018431m.g, Carubv10018433m.g, Carubv10018438m.g, Carubv10018439m.g, Carubv10018445m.g, Carubv10018446m.g, Carubv10018457m.g, Carubv10018458m.g, Carubv10018459m.g, Carubv10018465m.g, Carubv10018487m.g, Carubv10018492m.g, Carubv10018501m.g, Carubv10018505m.g, Carubv10018507m.g, Carubv10018513m.g, Carubv10018517m.g, Carubv10018524m.g, Carubv10018533m.g, Carubv10018534m.g, Carubv10018543m.g,
Carubv10018548m.g, Carubv10018551m.g, Carubv10018552m.g, Carubv10018554m.g, Carubv10018564m.g, Carubv10018573m.g, Carubv10018574m.g, Carubv10018585m.g, Carubv10018599m.g, Carubv10018603m.g, Carubv10018611m.g, Carubv10018617m.g, Carubv10018624m.g, Carubv10018628m.g, Carubv10018634m.g, Carubv10018639m.g, Carubv10018653m.g, Carubv10018661m.g, Carubv10018670m.g, Carubv10018671m.g, Carubv10018674m.g, Carubv10018691m.g, Carubv10018697m.g, Carubv10018702m.g, Carubv10018712m.g,
Carubv10018715m.g, Carubv10018717m.g, Carubv10018720m.g, Carubv10018729m.g, Carubv10018762m.g, Carubv10018773m.g, Carubv10018775m.g, Carubv10018778m.g, Carubv10018793m.g, Carubv10018794m.g, Carubv10018800m.g, Carubv10018806m.g, Carubv10018812m.g, Carubv10018813m.g, Carubv10018817m.g, Carubv10018819m.g, Carubv10018822m.g, Carubv10018845m.g, Carubv10018854m.g, Carubv10018857m.g, Carubv10018858m.g, Carubv10018863m.g, Carubv10018864m.g, Carubv10018871m.g, Carubv10018877m.g,
Carubv10018878m.g, Carubv10018888m.g, Carubv10018894m.g, Carubv10018897m.g, Carubv10018900m.g, Carubv10018908m.g, Carubv10018909m.g, Carubv10018910m.g, Carubv10018916m.g, Carubv10018919m.g, Carubv10018933m.g, Carubv10018938m.g, Carubv10018953m.g, Carubv10018954m.g, Carubv10018959m.g, Carubv10018978m.g, Carubv10018982m.g, Carubv10018983m.g, Carubv10018992m.g, Carubv10018993m.g, Carubv10019003m.g, Carubv10019005m.g, Carubv10019030m.g, Carubv10019052m.g, Carubv10019068m.g,
Carubv10019079m.g, Carubv10019090m.g, Carubv10019092m.g, Carubv10019097m.g, Carubv10019100m.g, Carubv10019103m.g, Carubv10019118m.g, Carubv10019119m.g, Carubv10019122m.g, Carubv10019129m.g, Carubv10019147m.g, Carubv10019150m.g, Carubv10019154m.g, Carubv10019161m.g, Carubv10019165m.g, Carubv10019169m.g, Carubv10019170m.g, Carubv10019172m.g, Carubv10019178m.g, Carubv10019181m.g, Carubv10019189m.g, Carubv10019201m.g, Carubv10019213m.g, Carubv10019224m.g, Carubv10019233m.g,
Carubv10019242m.g, Carubv10019243m.g, Carubv10019244m.g, Carubv10019254m.g, Carubv10019257m.g, Carubv10019259m.g, Carubv10019265m.g, Carubv10019272m.g, Carubv10019284m.g, Carubv10019286m.g, Carubv10019293m.g, Carubv10019295m.g, Carubv10019296m.g, Carubv10019305m.g, Carubv10019325m.g, Carubv10019329m.g, Carubv10019334m.g, Carubv10019339m.g, Carubv10019344m.g, Carubv10019348m.g, Carubv10019349m.g, Carubv10019351m.g, Carubv10019359m.g, Carubv10019365m.g, Carubv10019367m.g,
Carubv10019371m.g, Carubv10019377m.g, Carubv10019389m.g, Carubv10019393m.g, Carubv10019395m.g, Carubv10019400m.g, Carubv10019403m.g, Carubv10019407m.g, Carubv10019411m.g, Carubv10019418m.g, Carubv10019421m.g, Carubv10019423m.g, Carubv10019430m.g, Carubv10019434m.g, Carubv10019445m.g, Carubv10019457m.g, Carubv10019465m.g, Carubv10019466m.g, Carubv10019471m.g, Carubv10019475m.g, Carubv10019487m.g, Carubv10019489m.g, Carubv10019491m.g, Carubv10019493m.g, Carubv10019499m.g,
Carubv10019501m.g, Carubv10019507m.g, Carubv10019510m.g, Carubv10019514m.g, Carubv10019518m.g, Carubv10019520m.g, Carubv10019532m.g, Carubv10019547m.g, Carubv10019552m.g, Carubv10019555m.g, Carubv10019561m.g, Carubv10019569m.g, Carubv10019570m.g, Carubv10019576m.g, Carubv10019579m.g, Carubv10019589m.g, Carubv10019593m.g, Carubv10019604m.g, Carubv10019610m.g, Carubv10019611m.g, Carubv10019635m.g, Carubv10019647m.g, Carubv10019648m.g, Carubv10019649m.g, Carubv10019654m.g,
Carubv10019655m.g, Carubv10019659m.g, Carubv10019661m.g, Carubv10019666m.g, Carubv10019667m.g, Carubv10019670m.g, Carubv10019677m.g, Carubv10019679m.g, Carubv10019681m.g, Carubv10019687m.g, Carubv10019689m.g, Carubv10019696m.g, Carubv10019702m.g, Carubv10019703m.g, Carubv10019707m.g, Carubv10019708m.g, Carubv10019709m.g, Carubv10019715m.g, Carubv10019719m.g, Carubv10019720m.g, Carubv10019728m.g, Carubv10019730m.g, Carubv10019733m.g, Carubv10019742m.g, Carubv10019743m.g,
Carubv10019744m.g, Carubv10019751m.g, Carubv10019755m.g, Carubv10019756m.g, Carubv10019762m.g, Carubv10019776m.g, Carubv10019781m.g, Carubv10019782m.g, Carubv10019785m.g, Carubv10019789m.g, Carubv10019794m.g, Carubv10019803m.g, Carubv10019806m.g, Carubv10019812m.g, Carubv10019823m.g, Carubv10019824m.g, Carubv10019825m.g, Carubv10019828m.g, Carubv10019831m.g, Carubv10019835m.g, Carubv10019836m.g, Carubv10019841m.g, Carubv10019850m.g, Carubv10019852m.g, Carubv10019857m.g,
Carubv10019863m.g, Carubv10019864m.g, Carubv10019871m.g, Carubv10019880m.g, Carubv10019892m.g, Carubv10019899m.g, Carubv10019900m.g, Carubv10019901m.g, Carubv10019905m.g, Carubv10019912m.g, Carubv10019916m.g, Carubv10019917m.g, Carubv10019918m.g, Carubv10019922m.g, Carubv10019926m.g, Carubv10019931m.g, Carubv10019955m.g, Carubv10019963m.g, Carubv10019965m.g, Carubv10019966m.g, Carubv10019969m.g, Carubv10019977m.g, Carubv10019980m.g, Carubv10019989m.g, Carubv10019990m.g,
Carubv10019999m.g, Carubv10020002m.g, Carubv10020016m.g, Carubv10020019m.g, Carubv10020025m.g, Carubv10020027m.g, Carubv10020039m.g, Carubv10020046m.g, Carubv10020052m.g, Carubv10020053m.g, Carubv10020054m.g, Carubv10020065m.g, Carubv10020072m.g, Carubv10020076m.g, Carubv10020081m.g, Carubv10020082m.g, Carubv10020084m.g, Carubv10020086m.g, Carubv10020087m.g, Carubv10020095m.g, Carubv10020110m.g, Carubv10020114m.g, Carubv10020116m.g, Carubv10020117m.g, Carubv10020120m.g,
Carubv10020124m.g, Carubv10020134m.g, Carubv10020135m.g, Carubv10020145m.g, Carubv10020146m.g, Carubv10020153m.g, Carubv10020161m.g, Carubv10020162m.g, Carubv10020163m.g, Carubv10020170m.g, Carubv10020174m.g, Carubv10020175m.g, Carubv10020177m.g, Carubv10020178m.g, Carubv10020186m.g, Carubv10020193m.g, Carubv10020195m.g, Carubv10020200m.g, Carubv10020205m.g, Carubv10020209m.g, Carubv10020219m.g, Carubv10020224m.g, Carubv10020225m.g, Carubv10020228m.g, Carubv10020229m.g,
Carubv10020238m.g, Carubv10020245m.g, Carubv10020249m.g, Carubv10020261m.g, Carubv10020268m.g, Carubv10020274m.g, Carubv10020281m.g, Carubv10020288m.g, Carubv10020293m.g, Carubv10020300m.g, Carubv10020307m.g, Carubv10020310m.g, Carubv10020318m.g, Carubv10020320m.g, Carubv10020326m.g, Carubv10020327m.g, Carubv10020330m.g, Carubv10020337m.g, Carubv10020338m.g, Carubv10020347m.g, Carubv10020348m.g, Carubv10020353m.g, Carubv10020363m.g, Carubv10020367m.g, Carubv10020378m.g,
Carubv10020391m.g, Carubv10020401m.g, Carubv10020413m.g, Carubv10020415m.g, Carubv10020421m.g, Carubv10020424m.g, Carubv10020426m.g, Carubv10020427m.g, Carubv10020442m.g, Carubv10020450m.g, Carubv10020457m.g, Carubv10020458m.g, Carubv10020461m.g, Carubv10020465m.g, Carubv10020467m.g, Carubv10020468m.g, Carubv10020484m.g, Carubv10020492m.g, Carubv10020501m.g, Carubv10020508m.g, Carubv10020510m.g, Carubv10020517m.g, Carubv10020524m.g, Carubv10020537m.g, Carubv10020541m.g,
Carubv10020548m.g, Carubv10020551m.g, Carubv10020556m.g, Carubv10020558m.g, Carubv10020572m.g, Carubv10020573m.g, Carubv10020579m.g, Carubv10020582m.g, Carubv10020586m.g, Carubv10020587m.g, Carubv10020589m.g, Carubv10020596m.g, Carubv10020598m.g, Carubv10020601m.g, Carubv10020602m.g, Carubv10020616m.g, Carubv10020619m.g, Carubv10020624m.g, Carubv10020625m.g, Carubv10020626m.g, Carubv10020629m.g, Carubv10020633m.g, Carubv10020640m.g, Carubv10020649m.g, Carubv10020650m.g,
Carubv10020651m.g, Carubv10020657m.g, Carubv10020664m.g, Carubv10020667m.g, Carubv10020672m.g, Carubv10020676m.g, Carubv10020684m.g, Carubv10020688m.g, Carubv10020691m.g, Carubv10020702m.g, Carubv10020705m.g, Carubv10020719m.g, Carubv10020722m.g, Carubv10020726m.g, Carubv10020742m.g, Carubv10020744m.g, Carubv10020750m.g, Carubv10020752m.g, Carubv10020755m.g, Carubv10020759m.g, Carubv10020764m.g, Carubv10020765m.g, Carubv10020767m.g, Carubv10020770m.g, Carubv10020782m.g,
Carubv10020787m.g, Carubv10020794m.g, Carubv10020795m.g, Carubv10020801m.g, Carubv10020802m.g, Carubv10020806m.g, Carubv10020811m.g, Carubv10020814m.g, Carubv10020816m.g, Carubv10020817m.g, Carubv10020822m.g, Carubv10020829m.g, Carubv10020844m.g, Carubv10020845m.g, Carubv10020850m.g, Carubv10020860m.g, Carubv10020864m.g, Carubv10020871m.g, Carubv10020877m.g, Carubv10020884m.g, Carubv10020899m.g, Carubv10020906m.g, Carubv10020911m.g, Carubv10020916m.g, Carubv10020918m.g,
Carubv10020921m.g, Carubv10020923m.g, Carubv10020937m.g, Carubv10020941m.g, Carubv10020944m.g, Carubv10020948m.g, Carubv10020949m.g, Carubv10020951m.g, Carubv10020960m.g, Carubv10020963m.g, Carubv10020966m.g, Carubv10020968m.g, Carubv10020975m.g, Carubv10020979m.g, Carubv10020983m.g, Carubv10020986m.g, Carubv10020992m.g, Carubv10021004m.g, Carubv10021009m.g, Carubv10021033m.g, Carubv10021036m.g, Carubv10021037m.g, Carubv10021043m.g, Carubv10021044m.g, Carubv10021053m.g,
Carubv10021056m.g, Carubv10021058m.g, Carubv10021062m.g, Carubv10021065m.g, Carubv10021077m.g, Carubv10021078m.g, Carubv10021082m.g, Carubv10021086m.g, Carubv10021087m.g, Carubv10021095m.g, Carubv10021101m.g, Carubv10021104m.g, Carubv10021106m.g, Carubv10021108m.g, Carubv10021118m.g, Carubv10021123m.g, Carubv10021131m.g, Carubv10021141m.g, Carubv10021144m.g, Carubv10021157m.g, Carubv10021162m.g, Carubv10021166m.g, Carubv10021182m.g, Carubv10021183m.g, Carubv10021184m.g,
Carubv10021194m.g, Carubv10021200m.g, Carubv10021202m.g, Carubv10021226m.g, Carubv10021228m.g, Carubv10021229m.g, Carubv10021243m.g, Carubv10021244m.g, Carubv10021246m.g, Carubv10021276m.g, Carubv10021277m.g, Carubv10021280m.g, Carubv10021298m.g, Carubv10021300m.g, Carubv10021302m.g, Carubv10021311m.g, Carubv10021313m.g, Carubv10021314m.g, Carubv10021315m.g, Carubv10021319m.g, Carubv10021321m.g, Carubv10021345m.g, Carubv10021346m.g, Carubv10021349m.g, Carubv10021361m.g,
Carubv10021364m.g, Carubv10021370m.g, Carubv10021371m.g, Carubv10021379m.g, Carubv10021384m.g, Carubv10021386m.g, Carubv10021401m.g, Carubv10021404m.g, Carubv10021418m.g, Carubv10021422m.g, Carubv10021435m.g, Carubv10021442m.g, Carubv10021457m.g, Carubv10021461m.g, Carubv10021478m.g, Carubv10021487m.g, Carubv10021494m.g, Carubv10021510m.g, Carubv10021512m.g, Carubv10021517m.g, Carubv10021527m.g, Carubv10021532m.g, Carubv10021546m.g, Carubv10021547m.g, Carubv10021579m.g,
Carubv10021584m.g, Carubv10021588m.g, Carubv10021590m.g, Carubv10021593m.g, Carubv10021595m.g, Carubv10021602m.g, Carubv10021607m.g, Carubv10021619m.g, Carubv10021620m.g, Carubv10021623m.g, Carubv10021633m.g, Carubv10021640m.g, Carubv10021653m.g, Carubv10021660m.g, Carubv10021669m.g, Carubv10021689m.g, Carubv10021690m.g, Carubv10021697m.g, Carubv10021713m.g, Carubv10021715m.g, Carubv10021724m.g, Carubv10021730m.g, Carubv10021737m.g, Carubv10021738m.g, Carubv10021742m.g,
Carubv10021747m.g, Carubv10021763m.g, Carubv10021770m.g, Carubv10021777m.g, Carubv10021786m.g, Carubv10021794m.g, Carubv10021807m.g, Carubv10021821m.g, Carubv10021823m.g, Carubv10021826m.g, Carubv10021844m.g, Carubv10021848m.g, Carubv10021856m.g, Carubv10021862m.g, Carubv10021866m.g, Carubv10021875m.g, Carubv10021876m.g, Carubv10021878m.g, Carubv10021881m.g, Carubv10021886m.g, Carubv10021888m.g, Carubv10021898m.g, Carubv10021914m.g, Carubv10021929m.g, Carubv10021932m.g
